Organism: Alkalispirochaeta americana. Proteins placed by automatic annotation (unreviewed entries).

Member: ethanolamine ammonia-lyase (EC 4.3.1.7). Genes: eutC (SAMN05920897_11152, A0A1N6TZN8), eutB (SAMN05920897_11153, A0A1N6U0K8)
  ethanolamine = acetaldehyde + NH4(+) [RHEA:15313]

Pathway: ethanolamine degradation (amine and polyamine degradation) in Alkalispirochaeta americana.
